Protein homeostasis > proteolysis > metallopeptidase activities > M48 families > zinc metalloprotease (STE24)
Trifolium pratense, MapMan bin assignment (PLAZA 5.0)

Identifier: 19.4.5.5.2
Parent bin: Protein homeostasis > proteolysis > metallopeptidase activities > M48 families

Genes assigned to this bin (1):
- TPR.G22298
